Microtubule-dependent trafficking of connexons from Golgi to the plasma membrane

Organism: Canis familiaris
Source: Reactome R-CFA-190840

Inferred computationally, by protein orthology, from the curated human pathway; names of forms and residue numbers follow that pathway's proteins.

Part of: Transport of connexons to the plasma membrane

PMID: 9841901, 12149451

Steps in order:

Step 1: Budding of connexon-containing transport vesicles from the Golgi
Reaction: Connexin 43 connexon [Golgi membrane] → Connexin 43 connexon in Golgi transport vesicle [Golgi-associated vesicle membrane]
Where:
  Connexin 43 connexon = complex of 6 GJA1
  Connexin 43 connexon in Golgi transport vesicle = complex of 6 GJA1
PMID: 12149451
Leads to: step 2

Step 2: Association of Golgi transport vesicles with microtubules
Reaction: Microtubule [cytosol] + Connexin 43 connexon in Golgi transport vesicle [Golgi-associated vesicle membrane] → connexons in Golgi transport vesicle docked to microtubules [Golgi-associated vesicle membrane]
Where:
  Microtubule = complex of 13 Microtubule protofilament
  connexons in Golgi transport vesicle docked to microtubules = complex of Microtubule, Connexin 43 connexon in Golgi transport vesicle
PMID: 9841901, 15033576, 12149451, 17289573

Genes (1): GJA1